Pathway: Teichoic acid biosynthesis - Trueperella pyogenes TP6375
KEGG pathway tpy00552
Organism: Trueperella pyogenes TP6375 (Prokaryotes > Bacteria > Actinomycetota > Trueperella)
Projected from a reference pathway through KEGG orthologs, so not all of it need apply to this organism.
Class: Metabolism > Glycan biosynthesis and metabolism

Teichoic acids (TAs) are a class of cell surface glycopolymers found in the cell wall of Gram-positive bacteria. They are anionic polymers consisting of glycerol phosphate (GroP) or ribitol phosphate (RboP) repeat units linked by phosphodiester bonds. There are two types of teichoic acids: wall teichoic acid (WTA), which is attached to peptidoglycan by a disaccharide linkage unit, and lipoteichoic acid (LTA), which is attached to the plasma membrane by the Glc-DAG anchor. The repat units of both WTA and LTA may further be modified by glycosyl residues and/or D-alanine esters, generating structural variations.

## Reactions
- CDP-choline + (FucNAc4N)1 (GalNAc)2 (Glc)1 (Rib-ol)1 (P)1 (PP-Und)1 => (Cho)1 (FucNAc4N)1 (GalNAc)2 (Glc)1 (Rib-ol)1 (P)2 (PP-Und)1. CDP-choline + G13199 <=> CMP + G13200 (R12821, EC 2.7.8.-). Catalysed by lipopolysaccharide cholinephosphotransferase: CQ11_02420.
- di-trans,poly-cis-Undecaprenyl diphosphate => di-trans,poly-cis-Undecaprenyl phosphate. di-trans,poly-cis-Undecaprenyl diphosphate + H2O <=> di-trans,poly-cis-Undecaprenyl phosphate + Orthophosphate (R05627, EC 3.6.1.27). Catalysed by undecaprenyl-diphosphatase: CQ11_00255.
- UDP-N-acetyl-D-glucosamine + di-trans,poly-cis-Undecaprenyl phosphate => N-Acetyl-alpha-D-glucosaminyl-diphospho-ditrans,octacis-undecaprenol. UDP-N-acetyl-D-glucosamine + di-trans,poly-cis-Undecaprenyl phosphate <=> N-Acetyl-alpha-D-glucosaminyl-diphospho-ditrans,octacis-undecaprenol + UMP (R12859, EC 2.7.8.33). Catalysed by UDP-GlcNAc:undecaprenyl-phosphate/decaprenyl-phosphate GlcNAc-1-phosphate transferase: CQ11_10305.
